A KEGG organism pathway
Organism: Vibrio alginolyticus (Prokaryotes > Bacteria > other Gammaproteobacteria > Vibrio)
Projected from a reference pathway through KEGG orthologs, so not all of it need apply to this organism.

Reaction sequence 1 (genes listed for only part of it)
(1) Sulfur-carrier protein => Adenylyl-[sulfur-carrier protein]. Sulfur-carrier protein + ATP <=> Adenylyl-[sulfur-carrier protein] + Diphosphate (R07459, EC 2.7.7.73). Catalysed by sulfur carrier protein ThiS adenylyltransferase: N646_2120.
(2) Adenylyl-[sulfur-carrier protein] => Thiocarboxy-[sulfur-carrier protein]. [Enzyme]-S-sulfanylcysteine + Adenylyl-[sulfur-carrier protein] + Reduced acceptor <=> AMP + Thiocarboxy-[sulfur-carrier protein] + [Enzyme]-cysteine + Acceptor (R07461, EC 2.8.1.4). Catalysed by tRNA uracil 4-sulfurtransferase: N646_2844.
(3) New starting compound: L-Tyrosine => Iminoglycine. L-Tyrosine + S-Adenosyl-L-methionine + Reduced acceptor <=> Iminoglycine + 4-Cresol + 5'-Deoxyadenosine + L-Methionine + Acceptor (R10246, EC 4.1.99.19). Catalysed by 2-iminoacetate synthase: N646_2117.
(4) 1-Deoxy-D-xylulose 5-phosphate + Iminoglycine + Thiocarboxy-[sulfur-carrier protein] => 2-[(2R,5Z)-2-Carboxy-4-methylthiazol-5(2H)-ylidene]ethyl phosphate. 1-Deoxy-D-xylulose 5-phosphate + Iminoglycine + Thiocarboxy-[sulfur-carrier protein] <=> 2-[(2R,5Z)-2-Carboxy-4-methylthiazol-5(2H)-ylidene]ethyl phosphate + Sulfur-carrier protein + 2 H2O (R10247, EC 2.8.1.10). Catalysed by thiazole synthase: N646_2118.
(5) 2-[(2R,5Z)-2-Carboxy-4-methylthiazol-5(2H)-ylidene]ethyl phosphate => 2-(2-Carboxy-4-methylthiazol-5-yl)ethyl phosphate. Reaction R09977. No gene is listed for this step.
(6) New starting compound: Aminoimidazole ribotide => 4-Amino-2-methyl-5-(phosphooxymethyl)pyrimidine. Aminoimidazole ribotide + S-Adenosyl-L-methionine <=> 4-Amino-2-methyl-5-(phosphooxymethyl)pyrimidine + 5'-Deoxyadenosine + L-Methionine + Formate + CO (R03472, EC 4.1.99.17). Catalysed by phosphomethylpyrimidine synthase: N646_2122.
(7) 4-Amino-2-methyl-5-(phosphooxymethyl)pyrimidine => 4-Amino-5-hydroxymethyl-2-methylpyrimidine diphosphate. ATP + 4-Amino-2-methyl-5-(phosphooxymethyl)pyrimidine <=> ADP + 4-Amino-5-hydroxymethyl-2-methylpyrimidine diphosphate (R04509, EC 2.7.4.7). Catalysed by hydroxymethylpyrimidine/phosphomethylpyrimidine kinase: N646_3569; hydroxymethylpyrimidine kinase / phosphomethylpyrimidine kinase / thiamine-phosphate diphosphorylase: N646_2121.
(8) 4-Amino-5-hydroxymethyl-2-methylpyrimidine diphosphate + 2-(2-Carboxy-4-methylthiazol-5-yl)ethyl phosphate => Thiamin monophosphate. 4-Amino-5-hydroxymethyl-2-methylpyrimidine diphosphate + 2-(2-Carboxy-4-methylthiazol-5-yl)ethyl phosphate <=> Thiamin monophosphate + Diphosphate + CO2 (R10712, EC 2.5.1.3). Catalysed by thiamine-phosphate pyrophosphorylase: N646_2121, N646_3563.
(9) Thiamin monophosphate => Thiamin diphosphate. ATP + Thiamin monophosphate <=> ADP + Thiamin diphosphate (R00617, EC 2.7.4.16). Catalysed by thiamine-monophosphate kinase: N646_2837.

Reaction sequence 2
(1) 5-(2-Hydroxyethyl)-4-methylthiazole => 4-Methyl-5-(2-phosphooxyethyl)thiazole. ATP + 5-(2-Hydroxyethyl)-4-methylthiazole <=> ADP + 4-Methyl-5-(2-phosphooxyethyl)thiazole (R04448, EC 2.7.1.50). Catalysed by hydroxyethylthiazole kinase: N646_3564.
(2) New starting compound: 4-Amino-5-hydroxymethyl-2-methylpyrimidine => 4-Amino-2-methyl-5-(phosphooxymethyl)pyrimidine. ATP + 4-Amino-5-hydroxymethyl-2-methylpyrimidine <=> ADP + 4-Amino-2-methyl-5-(phosphooxymethyl)pyrimidine (R03471, EC 2.7.1.49). Catalysed by hydroxymethylpyrimidine/phosphomethylpyrimidine kinase: N646_3569; hydroxymethylpyrimidine kinase / phosphomethylpyrimidine kinase / thiamine-phosphate diphosphorylase: N646_2121.
(3) 4-Amino-2-methyl-5-(phosphooxymethyl)pyrimidine => 4-Amino-5-hydroxymethyl-2-methylpyrimidine diphosphate. Reaction R04509 (N646_3569, N646_2121), as in step 7 of reaction sequence 1.
(4) 4-Amino-5-hydroxymethyl-2-methylpyrimidine diphosphate + 4-Methyl-5-(2-phosphooxyethyl)thiazole => Thiamin monophosphate. 4-Amino-5-hydroxymethyl-2-methylpyrimidine diphosphate + 4-Methyl-5-(2-phosphooxyethyl)thiazole <=> Diphosphate + Thiamin monophosphate (R03223, EC 2.5.1.3). Catalysed by thiamine-phosphate pyrophosphorylase: N646_2121, N646_3563.

Further reactions
* Thiamin monophosphate => Thiamine. Thiamin monophosphate + H2O <=> Thiamine + Orthophosphate (R02135, EC 3.1.3.1, 3.1.3.100). Catalysed by alkaline phosphatase: N646_1271; ribosome biogenesis GTPase / thiamine phosphate phosphatase: N646_1915, N646_3349.
* Thiamin diphosphate => Thiamin monophosphate. Thiamin diphosphate + H2O <=> Thiamin monophosphate + Orthophosphate (R00615, EC 3.6.1.-). Catalysed by ribosome biogenesis GTPase / thiamine phosphate phosphatase: N646_1915, N646_3349.
* Thiamin diphosphate => Thiamin triphosphate. Thiamin diphosphate + ADP <=> Thiamin triphosphate + AMP (R11319, EC 2.7.4.3). Catalysed by adenylate kinase: N646_2974.
* Thiamine => 4-Amino-5-hydroxymethyl-2-methylpyrimidine + 5-(2-Hydroxyethyl)-4-methylthiazole. Thiamine + H2O <=> 4-Amino-5-hydroxymethyl-2-methylpyrimidine + 5-(2-Hydroxyethyl)-4-methylthiazole + H+ (R02133, EC 3.5.99.2). Catalysed by thiaminase (transcriptional activator TenA): N646_3565.
* 4-Amino-5-aminomethyl-2-methylpyrimidine => 4-Amino-5-hydroxymethyl-2-methylpyrimidine. 4-Amino-5-aminomethyl-2-methylpyrimidine + H2O <=> 4-Amino-5-hydroxymethyl-2-methylpyrimidine + Ammonia (R09993, EC 3.5.99.2). Catalysed by thiaminase (transcriptional activator TenA): N646_3565.
* D-Glyceraldehyde 3-phosphate + Pyruvate => 1-Deoxy-D-xylulose 5-phosphate. Pyruvate + D-Glyceraldehyde 3-phosphate <=> 1-Deoxy-D-xylulose 5-phosphate + CO2 (R05636, EC 2.2.1.7). Catalysed by 1-deoxy-D-xylulose-5-phosphate synthase: N646_2839.
* [Enzyme]-cysteine + L-Cysteine => [Enzyme]-S-sulfanylcysteine. [Enzyme]-cysteine + L-Cysteine <=> [Enzyme]-S-sulfanylcysteine + L-Alanine (R07460, EC 2.8.1.7). Catalysed by cysteine desulfurase: N646_2754.

Compounds on the reference map, across all species
NAD+; Pyridoxal phosphate; Pyruvate; Glycine; Thiamin diphosphate; L-Tyrosine; L-Cysteine; D-Glyceraldehyde 3-phosphate; Thiamine; Thiamin monophosphate; 4-Amino-5-hydroxymethyl-2-methylpyrimidine; Thiamine acetic acid; Thiamin triphosphate; Aminoimidazole ribotide; 5-(2-Hydroxyethyl)-4-methylthiazole; 4-Methyl-5-(2-phosphooxyethyl)thiazole; 4-Amino-2-methyl-5-(phosphooxymethyl)pyrimidine; 4-Amino-5-hydroxymethyl-2-methylpyrimidine diphosphate; Thiamine aldehyde; 1-Deoxy-D-xylulose 5-phosphate; Iminoglycine; Sulfur-carrier protein; [Enzyme]-cysteine; [Enzyme]-S-sulfanylcysteine; Adenylyl-[sulfur-carrier protein]; Thiocarboxy-[sulfur-carrier protein]; N-Formyl-4-amino-5-aminomethyl-2-methylpyrimidine; 2-[(2R,5Z)-2-Carboxy-4-methylthiazol-5(2H)-ylidene]ethyl phosphate; 2-(2-Carboxy-4-methylthiazol-5-yl)ethyl phosphate; 4-Amino-5-aminomethyl-2-methylpyrimidine; ADP-5-ethyl-4-methylthiazole-2-carboxylate

This pathway is Thiamine metabolism - Vibrio alginolyticus.
KEGG pathway vag00730
Class: Metabolism > Metabolism of cofactors and vitamins

Modules complete in this genome
* Thiamine biosynthesis, prokaryotes, AIR (+ DXP/tyrosine) => TMP/TPP (M00127)
* Thiamine salvage pathway, HMP/HET => TMP (M00899)

Related pathways
* Glycolysis / Gluconeogenesis; Purine metabolism; Glycine, serine and threonine metabolism; Cysteine and methionine metabolism; Phenylalanine, tyrosine and tryptophan biosynthesis; Vitamin B6 metabolism
